EMBL GEMs Sediminibacillus albus CGMCC 1 6502: Galactose metabolism
Organism: Sediminibacillus albus CGMCC 1 6502
6 reactions and 3 genes.
The model file names no subsystems; reactions are grouped by the subsystem or pathway that their identifiers have in BiGG, VMH, KEGG or MetaCyc, so a group may be only a fragment of its pathway.

- H2O + Lactose-6-phosphate → D-Glucose + D-Galactose 6-phosphate in the cytosol. 6-phospho-beta-galactosidase, encoded by WP_093214197.1.
- D-Galactose 6-phosphate ⇌ D-Tagatose 6-phosphate in the cytosol. Galactose-6-phosphate isomerase, no gene assigned.
- Alpha-D-Galactose 1-phosphate + H+ + UTP ⇌ Diphosphate + UDPgalactose in the cytosol. Galactose 1 phosphate uridylyltransferase (EC 2.7.7.64), encoded by WP_093214066.1.
- H2O + Raffinose → D-Galactose + Sucrose in the cytosol. Raffinose galactohydrolase (EC 3.2.1.22), encoded by WP_093211316.1.
- H2O + Tryptophanyl-beta-D-glucuronide → D-Glucuronate + H+ + L-Tryptophan in the cytosol. Beta-glucuronidase (tryptophanyl), no gene assigned.
- L-Tryptophan + UDP-D-glucuronate ⇌ UDP + Tryptophanyl-beta-D-glucuronide in the cytosol. Glucuronosyltransferase (tryptophanyl), no gene assigned.

Genes: WP_093214197.1, WP_093214066.1, WP_093211316.1